Seita.9G123000 targets (part 3 of 3)
Setaria italica, PlantRegMap

Method: promoter scan with the factor's binding motif, no further support

Genes with the motif in their promoter, continued:
Seita.7G039600, Seita.7G040100, Seita.7G040300, Seita.7G040400, Seita.7G040600, Seita.7G041600, Seita.7G041700, Seita.7G041800, Seita.7G042000, Seita.7G042600, Seita.7G042700, Seita.7G043400, Seita.7G043600, Seita.7G044400, Seita.7G044800, Seita.7G045400, Seita.7G045900, Seita.7G046000, Seita.7G048100, Seita.7G048800, Seita.7G049100, Seita.7G049200, Seita.7G049600, Seita.7G050100, Seita.7G051200,
Seita.7G051300, Seita.7G051500, Seita.7G051900, Seita.7G052800, Seita.7G053500, Seita.7G053600, Seita.7G053900, Seita.7G055200, Seita.7G055400, Seita.7G056100, Seita.7G056500, Seita.7G056700, Seita.7G057000, Seita.7G057100, Seita.7G057400, Seita.7G057600, Seita.7G058500, Seita.7G059200, Seita.7G060700, Seita.7G062200, Seita.7G062700, Seita.7G063100, Seita.7G063500, Seita.7G064200, Seita.7G064600,
Seita.7G065200, Seita.7G065600, Seita.7G065800, Seita.7G066300, Seita.7G068100, Seita.7G068400, Seita.7G068500, Seita.7G069100, Seita.7G070500, Seita.7G071100, Seita.7G071400, Seita.7G071800, Seita.7G072300, Seita.7G072600, Seita.7G074400, Seita.7G075100, Seita.7G075300, Seita.7G075500, Seita.7G075600, Seita.7G076400, Seita.7G076700, Seita.7G076800, Seita.7G076900, Seita.7G077900, Seita.7G078200,
Seita.7G078300, Seita.7G078400, Seita.7G078600, Seita.7G078700, Seita.7G079100, Seita.7G079400, Seita.7G079600, Seita.7G079800, Seita.7G080000, Seita.7G080100, Seita.7G080300, Seita.7G081100, Seita.7G081300, Seita.7G082200, Seita.7G083100, Seita.7G083300, Seita.7G083600, Seita.7G084200, Seita.7G084400, Seita.7G085400, Seita.7G087400, Seita.7G088500, Seita.7G089100, Seita.7G089400, Seita.7G089600,
Seita.7G090000, Seita.7G090900, Seita.7G091100, Seita.7G092700, Seita.7G093200, Seita.7G093700, Seita.7G094300, Seita.7G097400, Seita.7G098200, Seita.7G098600, Seita.7G098800, Seita.7G099000, Seita.7G099700, Seita.7G099800, Seita.7G099900, Seita.7G100000, Seita.7G100300, Seita.7G101200, Seita.7G102100, Seita.7G102400, Seita.7G102600, Seita.7G103400, Seita.7G104200, Seita.7G105300, Seita.7G105800,
Seita.7G106300, Seita.7G106400, Seita.7G107800, Seita.7G107900, Seita.7G108300, Seita.7G108600, Seita.7G108700, Seita.7G108800, Seita.7G110000, Seita.7G111500, Seita.7G111600, Seita.7G111900, Seita.7G112800, Seita.7G113600, Seita.7G113800, Seita.7G114500, Seita.7G114700, Seita.7G115200, Seita.7G116100, Seita.7G117700, Seita.7G121300, Seita.7G122100, Seita.7G122300, Seita.7G122600, Seita.7G122700,
Seita.7G123500, Seita.7G124000, Seita.7G124700, Seita.7G126500, Seita.7G126600, Seita.7G126900, Seita.7G127100, Seita.7G128000, Seita.7G128100, Seita.7G128500, Seita.7G129200, Seita.7G129300, Seita.7G129800, Seita.7G131500, Seita.7G132200, Seita.7G132700, Seita.7G133700, Seita.7G134600, Seita.7G135400, Seita.7G135500, Seita.7G135900, Seita.7G136600, Seita.7G137200, Seita.7G138000, Seita.7G138300,
Seita.7G138500, Seita.7G138600, Seita.7G140900, Seita.7G141600, Seita.7G142200, Seita.7G143400, Seita.7G143500, Seita.7G144500, Seita.7G145000, Seita.7G146400, Seita.7G147800, Seita.7G148600, Seita.7G148700, Seita.7G149600, Seita.7G149900, Seita.7G150600, Seita.7G150700, Seita.7G151000, Seita.7G151600, Seita.7G151700, Seita.7G154000, Seita.7G154500, Seita.7G154700, Seita.7G156800, Seita.7G157300,
Seita.7G157500, Seita.7G157800, Seita.7G159400, Seita.7G160100, Seita.7G161700, Seita.7G161900, Seita.7G162400, Seita.7G163200, Seita.7G163600, Seita.7G164200, Seita.7G164800, Seita.7G165900, Seita.7G167900, Seita.7G168700, Seita.7G169300, Seita.7G169900, Seita.7G170200, Seita.7G171200, Seita.7G171300, Seita.7G172600, Seita.7G173300, Seita.7G174300, Seita.7G174600, Seita.7G175700, Seita.7G175900,
Seita.7G176300, Seita.7G176800, Seita.7G179400, Seita.7G179600, Seita.7G181000, Seita.7G181900, Seita.7G182000, Seita.7G182900, Seita.7G183200, Seita.7G184400, Seita.7G185500, Seita.7G186200, Seita.7G186700, Seita.7G187000, Seita.7G191500, Seita.7G192200, Seita.7G193200, Seita.7G195000, Seita.7G196100, Seita.7G197200, Seita.7G197900, Seita.7G198100, Seita.7G200100, Seita.7G200800, Seita.7G201500,
Seita.7G201600, Seita.7G201900, Seita.7G202300, Seita.7G202600, Seita.7G203100, Seita.7G203200, Seita.7G203700, Seita.7G204500, Seita.7G204600, Seita.7G205800, Seita.7G207000, Seita.7G209100, Seita.7G209800, Seita.7G210200, Seita.7G211400, Seita.7G212500, Seita.7G213000, Seita.7G213300, Seita.7G213400, Seita.7G213500, Seita.7G213700, Seita.7G213900, Seita.7G214500, Seita.7G215800, Seita.7G216500,
Seita.7G218400, Seita.7G219300, Seita.7G219500, Seita.7G219800, Seita.7G220100, Seita.7G220300, Seita.7G220400, Seita.7G220600, Seita.7G220700, Seita.7G223700, Seita.7G223800, Seita.7G224100, Seita.7G225700, Seita.7G226000, Seita.7G226900, Seita.7G228000, Seita.7G228500, Seita.7G228600, Seita.7G228800, Seita.7G229000, Seita.7G229100, Seita.7G229600, Seita.7G230200, Seita.7G231300, Seita.7G231500,
Seita.7G231900, Seita.7G232900, Seita.7G234600, Seita.7G236200, Seita.7G236600, Seita.7G236700, Seita.7G238100, Seita.7G238200, Seita.7G239000, Seita.7G239100, Seita.7G240800, Seita.7G241100, Seita.7G241400, Seita.7G241500, Seita.7G243500, Seita.7G243700, Seita.7G243800, Seita.7G244000, Seita.7G244700, Seita.7G246500, Seita.7G248800, Seita.7G249300, Seita.7G250100, Seita.7G250200, Seita.7G250700,
Seita.7G251300, Seita.7G251500, Seita.7G251800, Seita.7G252300, Seita.7G252500, Seita.7G252600, Seita.7G253700, Seita.7G254700, Seita.7G255000, Seita.7G255500, Seita.7G255800, Seita.7G256600, Seita.7G258200, Seita.7G258800, Seita.7G258900, Seita.7G259000, Seita.7G259400, Seita.7G260200, Seita.7G260300, Seita.7G260600, Seita.7G261100, Seita.7G261200, Seita.7G261500, Seita.7G262800, Seita.7G263200,
Seita.7G263800, Seita.7G264300, Seita.7G264700, Seita.7G264900, Seita.7G265000, Seita.7G265200, Seita.7G265300, Seita.7G265500, Seita.7G265700, Seita.7G266900, Seita.7G267000, Seita.7G267800, Seita.7G268600, Seita.7G269100, Seita.7G271500, Seita.7G271800, Seita.7G273800, Seita.7G274200, Seita.7G275800, Seita.7G276600, Seita.7G276700, Seita.7G277100, Seita.7G277200, Seita.7G278000, Seita.7G280100,
Seita.7G280500, Seita.7G280800, Seita.7G281700, Seita.7G282100, Seita.7G282700, Seita.7G283200, Seita.7G283300, Seita.7G283500, Seita.7G283600, Seita.7G283900, Seita.7G284200, Seita.7G284600, Seita.7G284800, Seita.7G285100, Seita.7G286400, Seita.7G286800, Seita.7G286900, Seita.7G287300, Seita.7G287500, Seita.7G287600, Seita.7G287700, Seita.7G288300, Seita.7G289700, Seita.7G290100, Seita.7G290400,
Seita.7G290600, Seita.7G290800, Seita.7G290900, Seita.7G291200, Seita.7G292200, Seita.7G292300, Seita.7G292800, Seita.7G292900, Seita.7G293800, Seita.7G294900, Seita.7G295800, Seita.7G295900, Seita.7G296400, Seita.7G296700, Seita.7G296900, Seita.7G297400, Seita.7G297700, Seita.7G298200, Seita.7G299200, Seita.7G299900, Seita.7G300300, Seita.7G300400, Seita.7G301300, Seita.7G301600, Seita.7G301800,
Seita.7G302200, Seita.7G304000, Seita.7G304700, Seita.7G304900, Seita.7G305200, Seita.7G305800, Seita.7G305900, Seita.7G306400, Seita.7G306500, Seita.7G306600, Seita.7G306700, Seita.7G306800, Seita.7G307000, Seita.7G307500, Seita.7G309100, Seita.7G309800, Seita.7G310200, Seita.7G310400, Seita.7G310500, Seita.7G311200, Seita.7G312000, Seita.7G313700, Seita.7G314200, Seita.7G315700, Seita.7G316100,
Seita.7G316500, Seita.7G316600, Seita.7G319000, Seita.7G319100, Seita.7G319200, Seita.7G319800, Seita.7G320400, Seita.7G320900, Seita.7G321300, Seita.7G321400, Seita.7G321800, Seita.7G322200, Seita.7G323200, Seita.7G323700, Seita.7G324100, Seita.7G324600, Seita.7G325000, Seita.7G325300, Seita.7G325400, Seita.7G325500, Seita.7G325700, Seita.7G327300, Seita.7G328200, Seita.7G328400, Seita.7G328700,
Seita.7G328900, Seita.7G329100, Seita.7G330600, Seita.7G330900, Seita.7G331600, Seita.7G332300, Seita.7G333200, Seita.7G333400, Seita.7G333600, Seita.7G334000, Seita.7G334300, Seita.7G335300, Seita.7G335400, Seita.7G335600, Seita.7G335700, Seita.8G001100, Seita.8G001500, Seita.8G001800, Seita.8G002600, Seita.8G003400, Seita.8G004000, Seita.8G006300, Seita.8G007100, Seita.8G008000, Seita.8G008100,
Seita.8G008500, Seita.8G008900, Seita.8G010100, Seita.8G010200, Seita.8G011000, Seita.8G011100, Seita.8G011800, Seita.8G012600, Seita.8G012800, Seita.8G013000, Seita.8G013100, Seita.8G014000, Seita.8G014200, Seita.8G014600, Seita.8G015000, Seita.8G015300, Seita.8G015500, Seita.8G015600, Seita.8G016500, Seita.8G016800, Seita.8G017300, Seita.8G019100, Seita.8G019600, Seita.8G019700, Seita.8G019800,
Seita.8G020000, Seita.8G020400, Seita.8G020600, Seita.8G023500, Seita.8G023800, Seita.8G024000, Seita.8G024100, Seita.8G024500, Seita.8G025200, Seita.8G025500, Seita.8G025600, Seita.8G026200, Seita.8G026300, Seita.8G026500, Seita.8G026700, Seita.8G026800, Seita.8G027100, Seita.8G028800, Seita.8G029300, Seita.8G032700, Seita.8G033500, Seita.8G034400, Seita.8G034500, Seita.8G034900, Seita.8G035800,
Seita.8G036900, Seita.8G037100, Seita.8G037500, Seita.8G039700, Seita.8G039800, Seita.8G040000, Seita.8G040800, Seita.8G041000, Seita.8G041300, Seita.8G042600, Seita.8G042800, Seita.8G043100, Seita.8G043900, Seita.8G044100, Seita.8G044300, Seita.8G045500, Seita.8G045700, Seita.8G046500, Seita.8G046600, Seita.8G047200, Seita.8G047300, Seita.8G047400, Seita.8G048700, Seita.8G048800, Seita.8G050300,
Seita.8G050500, Seita.8G051300, Seita.8G052200, Seita.8G052300, Seita.8G052800, Seita.8G053500, Seita.8G054200, Seita.8G055000, Seita.8G055100, Seita.8G055200, Seita.8G056000, Seita.8G056500, Seita.8G056600, Seita.8G056700, Seita.8G057300, Seita.8G058400, Seita.8G058700, Seita.8G058800, Seita.8G059100, Seita.8G059700, Seita.8G060000, Seita.8G060500, Seita.8G060600, Seita.8G061000, Seita.8G061200,
Seita.8G061300, Seita.8G061400, Seita.8G061600, Seita.8G061700, Seita.8G061800, Seita.8G062300, Seita.8G062700, Seita.8G062900, Seita.8G063500, Seita.8G063600, Seita.8G064100, Seita.8G064200, Seita.8G064300, Seita.8G065200, Seita.8G067700, Seita.8G069500, Seita.8G070000, Seita.8G070400, Seita.8G070900, Seita.8G071400, Seita.8G071700, Seita.8G072200, Seita.8G073600, Seita.8G074100, Seita.8G074200,
Seita.8G074700, Seita.8G074900, Seita.8G076200, Seita.8G078400, Seita.8G078900, Seita.8G080100, Seita.8G080400, Seita.8G080800, Seita.8G082000, Seita.8G082100, Seita.8G082400, Seita.8G083200, Seita.8G083600, Seita.8G083700, Seita.8G083800, Seita.8G084600, Seita.8G084900, Seita.8G085300, Seita.8G085700, Seita.8G086400, Seita.8G087300, Seita.8G087400, Seita.8G088400, Seita.8G088600, Seita.8G088800,
Seita.8G088900, Seita.8G089900, Seita.8G090200, Seita.8G092000, Seita.8G092300, Seita.8G092500, Seita.8G092900, Seita.8G093000, Seita.8G093100, Seita.8G093200, Seita.8G093500, Seita.8G095800, Seita.8G096500, Seita.8G096600, Seita.8G097200, Seita.8G097400, Seita.8G097800, Seita.8G098000, Seita.8G098100, Seita.8G101200, Seita.8G101400, Seita.8G101700, Seita.8G101900, Seita.8G102300, Seita.8G102400,
Seita.8G102600, Seita.8G102700, Seita.8G104300, Seita.8G104500, Seita.8G104800, Seita.8G105200, Seita.8G106000, Seita.8G106200, Seita.8G106800, Seita.8G107800, Seita.8G109400, Seita.8G110900, Seita.8G113200, Seita.8G115200, Seita.8G115700, Seita.8G116100, Seita.8G116200, Seita.8G116600, Seita.8G116700, Seita.8G117000, Seita.8G117400, Seita.8G119700, Seita.8G119800, Seita.8G121000, Seita.8G121600,
Seita.8G121800, Seita.8G122000, Seita.8G122200, Seita.8G123000, Seita.8G123300, Seita.8G124600, Seita.8G124700, Seita.8G125200, Seita.8G125400, Seita.8G125500, Seita.8G126000, Seita.8G126500, Seita.8G126900, Seita.8G127000, Seita.8G127900, Seita.8G129100, Seita.8G130400, Seita.8G130600, Seita.8G131000, Seita.8G132000, Seita.8G132400, Seita.8G132500, Seita.8G134600, Seita.8G135000, Seita.8G135800,
Seita.8G135900, Seita.8G136000, Seita.8G136500, Seita.8G136900, Seita.8G137500, Seita.8G138400, Seita.8G139400, Seita.8G140500, Seita.8G140600, Seita.8G141500, Seita.8G141700, Seita.8G142100, Seita.8G143500, Seita.8G144200, Seita.8G144500, Seita.8G144900, Seita.8G145100, Seita.8G145600, Seita.8G145800, Seita.8G146700, Seita.8G146800, Seita.8G146900, Seita.8G147300, Seita.8G147500, Seita.8G148600,
Seita.8G148900, Seita.8G149000, Seita.8G149400, Seita.8G149500, Seita.8G150900, Seita.8G151900, Seita.8G152500, Seita.8G155300, Seita.8G156000, Seita.8G157000, Seita.8G158700, Seita.8G161000, Seita.8G161500, Seita.8G162300, Seita.8G164000, Seita.8G164100, Seita.8G164400, Seita.8G164600, Seita.8G164700, Seita.8G166200, Seita.8G166300, Seita.8G166600, Seita.8G166900, Seita.8G167000, Seita.8G167300,
Seita.8G168400, Seita.8G168500, Seita.8G168700, Seita.8G169000, Seita.8G169300, Seita.8G169500, Seita.8G169700, Seita.8G171800, Seita.8G173300, Seita.8G173400, Seita.8G174200, Seita.8G175700, Seita.8G176000, Seita.8G176200, Seita.8G176300, Seita.8G177800, Seita.8G178000, Seita.8G178100, Seita.8G179000, Seita.8G180000, Seita.8G180200, Seita.8G180900, Seita.8G181000, Seita.8G181300, Seita.8G182600,
Seita.8G183100, Seita.8G183300, Seita.8G184200, Seita.8G185100, Seita.8G185700, Seita.8G186500, Seita.8G186600, Seita.8G187600, Seita.8G187700, Seita.8G188900, Seita.8G189300, Seita.8G190600, Seita.8G191700, Seita.8G192200, Seita.8G192900, Seita.8G193100, Seita.8G193300, Seita.8G193500, Seita.8G193900, Seita.8G194500, Seita.8G195100, Seita.8G196500, Seita.8G197300, Seita.8G198300, Seita.8G198400,
Seita.8G198700, Seita.8G199100, Seita.8G199700, Seita.8G200800, Seita.8G200900, Seita.8G201800, Seita.8G202800, Seita.8G203900, Seita.8G205000, Seita.8G205400, Seita.8G205700, Seita.8G207100, Seita.8G207300, Seita.8G207400, Seita.8G208300, Seita.8G209400, Seita.8G210300, Seita.8G211700, Seita.8G212900, Seita.8G213400, Seita.8G213700, Seita.8G214100, Seita.8G214900, Seita.8G215200, Seita.8G215500,
Seita.8G215900, Seita.8G216900, Seita.8G217100, Seita.8G217200, Seita.8G219600, Seita.8G220100, Seita.8G220300, Seita.8G220800, Seita.8G220900, Seita.8G221100, Seita.8G222200, Seita.8G222500, Seita.8G223000, Seita.8G224200, Seita.8G225100, Seita.8G225600, Seita.8G225900, Seita.8G226600, Seita.8G227600, Seita.8G228100, Seita.8G228300, Seita.8G229000, Seita.8G230000, Seita.8G230400, Seita.8G230500,
Seita.8G232200, Seita.8G232400, Seita.8G232700, Seita.8G235000, Seita.8G235400, Seita.8G235600, Seita.8G235800, Seita.8G235900, Seita.8G236900, Seita.8G237500, Seita.8G239500, Seita.8G239700, Seita.8G240400, Seita.8G241100, Seita.8G242300, Seita.8G243000, Seita.8G243100, Seita.8G243200, Seita.8G244100, Seita.8G244200, Seita.8G244600, Seita.8G244700, Seita.8G244900, Seita.8G245100, Seita.8G246300,
Seita.8G246800, Seita.8G247000, Seita.8G247100, Seita.8G247900, Seita.8G248000, Seita.8G248200, Seita.8G248300, Seita.8G248400, Seita.8G248700, Seita.8G249400, Seita.8G249700, Seita.8G250300, Seita.8G250400, Seita.8G250500, Seita.8G252000, Seita.8G252200, Seita.8G252400, Seita.8G252700, Seita.8G253200, Seita.8G253400, Seita.9G000900, Seita.9G001000, Seita.9G001800, Seita.9G002100, Seita.9G002500,
Seita.9G002800, Seita.9G003100, Seita.9G003300, Seita.9G003500, Seita.9G003600, Seita.9G003900, Seita.9G004000, Seita.9G004500, Seita.9G004900, Seita.9G005000, Seita.9G005300, Seita.9G005700, Seita.9G005900, Seita.9G006600, Seita.9G006700, Seita.9G007300, Seita.9G007400, Seita.9G007700, Seita.9G008200, Seita.9G009100, Seita.9G009200, Seita.9G009800, Seita.9G010300, Seita.9G011300, Seita.9G011400,
Seita.9G011500, Seita.9G011900, Seita.9G012800, Seita.9G013500, Seita.9G015300, Seita.9G015400, Seita.9G016700, Seita.9G016800, Seita.9G017200, Seita.9G017400, Seita.9G018000, Seita.9G018600, Seita.9G019300, Seita.9G020600, Seita.9G021400, Seita.9G022000, Seita.9G022300, Seita.9G022600, Seita.9G023000, Seita.9G023100, Seita.9G023500, Seita.9G023800, Seita.9G025200, Seita.9G025400, Seita.9G025800,
Seita.9G026700, Seita.9G027400, Seita.9G027900, Seita.9G028000, Seita.9G028100, Seita.9G029300, Seita.9G029400, Seita.9G029900, Seita.9G030000, Seita.9G030400, Seita.9G030500, Seita.9G030600, Seita.9G030700, Seita.9G031100, Seita.9G031700, Seita.9G032400, Seita.9G032500, Seita.9G034900, Seita.9G035200, Seita.9G035300, Seita.9G035400, Seita.9G035700, Seita.9G035800, Seita.9G035900, Seita.9G037300,
Seita.9G038300, Seita.9G038400, Seita.9G038600, Seita.9G038900, Seita.9G039100, Seita.9G039500, Seita.9G039800, Seita.9G041300, Seita.9G041700, Seita.9G043700, Seita.9G044500, Seita.9G045200, Seita.9G045600, Seita.9G046200, Seita.9G046700, Seita.9G047300, Seita.9G047400, Seita.9G048300, Seita.9G049600, Seita.9G049800, Seita.9G050900, Seita.9G051900, Seita.9G052400, Seita.9G052700, Seita.9G053300,
Seita.9G053400, Seita.9G053500, Seita.9G054200, Seita.9G054800, Seita.9G055300, Seita.9G055900, Seita.9G056600, Seita.9G056700, Seita.9G057200, Seita.9G057400, Seita.9G059500, Seita.9G059600, Seita.9G059900, Seita.9G060800, Seita.9G061000, Seita.9G061500, Seita.9G062600, Seita.9G063700, Seita.9G063900, Seita.9G064300, Seita.9G064900, Seita.9G066100, Seita.9G066600, Seita.9G066900, Seita.9G067200,
Seita.9G067500, Seita.9G068500, Seita.9G068800, Seita.9G069200, Seita.9G069600, Seita.9G069700, Seita.9G070500, Seita.9G071000, Seita.9G071700, Seita.9G071900, Seita.9G072000, Seita.9G073200, Seita.9G073600, Seita.9G074200, Seita.9G078400, Seita.9G078500, Seita.9G080000, Seita.9G081600, Seita.9G082900, Seita.9G084700, Seita.9G084800, Seita.9G085200, Seita.9G085600, Seita.9G086100, Seita.9G086300,
Seita.9G086900, Seita.9G087800, Seita.9G088500, Seita.9G089000, Seita.9G089300, Seita.9G089400, Seita.9G090400, Seita.9G090600, Seita.9G090700, Seita.9G091400, Seita.9G091800, Seita.9G092200, Seita.9G092400, Seita.9G092500, Seita.9G092900, Seita.9G093000, Seita.9G094000, Seita.9G094300, Seita.9G094900, Seita.9G096300, Seita.9G096600, Seita.9G097000, Seita.9G097200, Seita.9G097300, Seita.9G097400,
Seita.9G098000, Seita.9G098100, Seita.9G098400, Seita.9G098500, Seita.9G098800, Seita.9G099100, Seita.9G100000, Seita.9G100700, Seita.9G101600, Seita.9G102800, Seita.9G103700, Seita.9G103800, Seita.9G104900, Seita.9G105400, Seita.9G105500, Seita.9G107000, Seita.9G107300, Seita.9G109400, Seita.9G110200, Seita.9G110300, Seita.9G110500, Seita.9G111200, Seita.9G111300, Seita.9G113300, Seita.9G113700,
Seita.9G113800, Seita.9G114200, Seita.9G114600, Seita.9G115000, Seita.9G115700, Seita.9G115800, Seita.9G116500, Seita.9G116600, Seita.9G117400, Seita.9G119000, Seita.9G119400, Seita.9G120000, Seita.9G120100, Seita.9G120400, Seita.9G121000, Seita.9G123000, Seita.9G123200, Seita.9G123300, Seita.9G123500, Seita.9G124500, Seita.9G124600, Seita.9G124700, Seita.9G125000, Seita.9G126300, Seita.9G128300,
Seita.9G128400, Seita.9G128900, Seita.9G129300, Seita.9G129400, Seita.9G129800, Seita.9G129900, Seita.9G131400, Seita.9G131600, Seita.9G131900, Seita.9G132700, Seita.9G132900, Seita.9G135300, Seita.9G135400, Seita.9G137100, Seita.9G137200, Seita.9G137500, Seita.9G137600, Seita.9G138000, Seita.9G138700, Seita.9G139200, Seita.9G139500, Seita.9G140700, Seita.9G141200, Seita.9G141300, Seita.9G141400,
Seita.9G142700, Seita.9G144200, Seita.9G144300, Seita.9G145200, Seita.9G146400, Seita.9G147700, Seita.9G148000, Seita.9G149600, Seita.9G149700, Seita.9G150000, Seita.9G150500, Seita.9G151600, Seita.9G151900, Seita.9G152900, Seita.9G153300, Seita.9G154000, Seita.9G155400, Seita.9G155700, Seita.9G157200, Seita.9G157300, Seita.9G158800, Seita.9G158900, Seita.9G159700, Seita.9G159900, Seita.9G160000,
Seita.9G160400, Seita.9G160600, Seita.9G161300, Seita.9G162000, Seita.9G162100, Seita.9G162300, Seita.9G162400, Seita.9G163200, Seita.9G163300, Seita.9G163700, Seita.9G164500, Seita.9G164700, Seita.9G165000, Seita.9G165700, Seita.9G166000, Seita.9G166300, Seita.9G166400, Seita.9G166800, Seita.9G166900, Seita.9G167000, Seita.9G167100, Seita.9G167600, Seita.9G168100, Seita.9G169700, Seita.9G170400,
Seita.9G171800, Seita.9G173300, Seita.9G173500, Seita.9G174000, Seita.9G174400, Seita.9G174500, Seita.9G176000, Seita.9G176300, Seita.9G176400, Seita.9G177700, Seita.9G177900, Seita.9G178200, Seita.9G178700, Seita.9G179800, Seita.9G179900, Seita.9G180200, Seita.9G181000, Seita.9G181400, Seita.9G182000, Seita.9G182200, Seita.9G182800, Seita.9G185400, Seita.9G186100, Seita.9G187200, Seita.9G188500,
Seita.9G188600, Seita.9G189200, Seita.9G189300, Seita.9G190400, Seita.9G192800, Seita.9G193700, Seita.9G193800, Seita.9G193900, Seita.9G194200, Seita.9G195200, Seita.9G195900, Seita.9G196800, Seita.9G197600, Seita.9G198600, Seita.9G202100, Seita.9G202500, Seita.9G203800, Seita.9G204600, Seita.9G207400, Seita.9G209400, Seita.9G210400, Seita.9G210500, Seita.9G212100, Seita.9G212700, Seita.9G213600,
Seita.9G216700, Seita.9G217700, Seita.9G219500, Seita.9G222800, Seita.9G223000, Seita.9G223700, Seita.9G224000, Seita.9G224400, Seita.9G225000, Seita.9G226700, Seita.9G226800, Seita.9G227600, Seita.9G227700, Seita.9G228100, Seita.9G228200, Seita.9G229000, Seita.9G229400, Seita.9G229700, Seita.9G231000, Seita.9G232900, Seita.9G233600, Seita.9G233700, Seita.9G234100, Seita.9G235600, Seita.9G236000,
Seita.9G236200, Seita.9G236400, Seita.9G236600, Seita.9G237500, Seita.9G237600, Seita.9G238200, Seita.9G238900, Seita.9G239300, Seita.9G239800, Seita.9G241000, Seita.9G241900, Seita.9G242900, Seita.9G243100, Seita.9G243600, Seita.9G243700, Seita.9G244500, Seita.9G245300, Seita.9G245600, Seita.9G246500, Seita.9G247700, Seita.9G249100, Seita.9G250900, Seita.9G251000, Seita.9G251400, Seita.9G253400,
Seita.9G253500, Seita.9G253600, Seita.9G255500, Seita.9G255800, Seita.9G256300, Seita.9G256800, Seita.9G257200, Seita.9G257500, Seita.9G257600, Seita.9G257700, Seita.9G257800, Seita.9G258100, Seita.9G259300, Seita.9G260400, Seita.9G260900, Seita.9G262500, Seita.9G263400, Seita.9G263900, Seita.9G265000, Seita.9G265300, Seita.9G265400, Seita.9G266300, Seita.9G266700, Seita.9G270200, Seita.9G271200,
Seita.9G271600, Seita.9G271900, Seita.9G272200, Seita.9G272900, Seita.9G273000, Seita.9G273400, Seita.9G274600, Seita.9G274700, Seita.9G274900, Seita.9G275000, Seita.9G276600, Seita.9G276900, Seita.9G277900, Seita.9G278000, Seita.9G279500, Seita.9G280500, Seita.9G281100, Seita.9G282000, Seita.9G282400, Seita.9G282600, Seita.9G282800, Seita.9G283300, Seita.9G283400, Seita.9G284800, Seita.9G284900,
Seita.9G286000, Seita.9G286800, Seita.9G288200, Seita.9G288300, Seita.9G288400, Seita.9G289000, Seita.9G290400, Seita.9G290500, Seita.9G290800, Seita.9G291800, Seita.9G292000, Seita.9G292600, Seita.9G293100, Seita.9G294500, Seita.9G295400, Seita.9G296000, Seita.9G298700, Seita.9G300000, Seita.9G300200, Seita.9G300600, Seita.9G300800, Seita.9G300900, Seita.9G301500, Seita.9G301800, Seita.9G303900,
Seita.9G304600, Seita.9G305900, Seita.9G306100, Seita.9G306500, Seita.9G306800, Seita.9G307300, Seita.9G307800, Seita.9G308000, Seita.9G308200, Seita.9G308400, Seita.9G308700, Seita.9G308900, Seita.9G309700, Seita.9G309900, Seita.9G310200, Seita.9G310300, Seita.9G310500, Seita.9G311100, Seita.9G311400, Seita.9G311600, Seita.9G312300, Seita.9G312600, Seita.9G314200, Seita.9G315700, Seita.9G315800,
Seita.9G315900, Seita.9G316000, Seita.9G316400, Seita.9G318200, Seita.9G319500, Seita.9G319700, Seita.9G320700, Seita.9G323000, Seita.9G324400, Seita.9G325100, Seita.9G326200, Seita.9G326500, Seita.9G326800, Seita.9G327800, Seita.9G328100, Seita.9G328900, Seita.9G330300, Seita.9G330900, Seita.9G334700, Seita.9G336300, Seita.9G338400, Seita.9G338500, Seita.9G338600, Seita.9G338700, Seita.9G338900,
Seita.9G339100, Seita.9G339500, Seita.9G339600, Seita.9G340100, Seita.9G340900, Seita.9G341100, Seita.9G341600, Seita.9G341700, Seita.9G341900, Seita.9G343300, Seita.9G343800, Seita.9G344300, Seita.9G345900, Seita.9G346100, Seita.9G347100, Seita.9G347400, Seita.9G349100, Seita.9G349200, Seita.9G349700, Seita.9G349900, Seita.9G350000, Seita.9G350700, Seita.9G350900, Seita.9G351500, Seita.9G352100,
Seita.9G352500, Seita.9G354100, Seita.9G355200, Seita.9G355900, Seita.9G356300, Seita.9G356400, Seita.9G357100, Seita.9G358700, Seita.9G359100, Seita.9G359800, Seita.9G360100, Seita.9G360400, Seita.9G360700, Seita.9G361300, Seita.9G362300, Seita.9G362700, Seita.9G362900, Seita.9G363600, Seita.9G364200, Seita.9G364400, Seita.9G364700, Seita.9G364900, Seita.9G365700, Seita.9G367100, Seita.9G367300,
Seita.9G368000, Seita.9G368400, Seita.9G368700, Seita.9G369200, Seita.9G369400, Seita.9G369500, Seita.9G370600, Seita.9G371400, Seita.9G371600, Seita.9G373100, Seita.9G373200, Seita.9G374200, Seita.9G374300, Seita.9G374800, Seita.9G375400, Seita.9G376600, Seita.9G376900, Seita.9G379000, Seita.9G379300, Seita.9G380200, Seita.9G380300, Seita.9G380600, Seita.9G381500, Seita.9G381600, Seita.9G381800,
Seita.9G382500, Seita.9G382900, Seita.9G383100, Seita.9G383600, Seita.9G383800, Seita.9G383900, Seita.9G384200, Seita.9G384400, Seita.9G384900, Seita.9G385600, Seita.9G386300, Seita.9G386600, Seita.9G386800, Seita.9G387000, Seita.9G387800, Seita.9G389200, Seita.9G389400, Seita.9G389600, Seita.9G389900, Seita.9G390600, Seita.9G390700, Seita.9G390900, Seita.9G391100, Seita.9G391500, Seita.9G391900,
Seita.9G392100, Seita.9G393800, Seita.9G394200, Seita.9G394500, Seita.9G395000, Seita.9G395400, Seita.9G396900, Seita.9G397500, Seita.9G397800, Seita.9G397900, Seita.9G398600, Seita.9G399100, Seita.9G401000, Seita.9G401100, Seita.9G402500, Seita.9G402600, Seita.9G403000, Seita.9G403300, Seita.9G403500, Seita.9G403600, Seita.9G404900, Seita.9G405300, Seita.9G406100, Seita.9G406300, Seita.9G406400,
Seita.9G406500, Seita.9G407400, Seita.9G407700, Seita.9G408000, Seita.9G409000, Seita.9G409300, Seita.9G410100, Seita.9G410700, Seita.9G411000, Seita.9G411100, Seita.9G411200, Seita.9G411700, Seita.9G412000, Seita.9G412800, Seita.9G415700, Seita.9G416200, Seita.9G417000, Seita.9G417100, Seita.9G417400, Seita.9G417900, Seita.9G418200, Seita.9G418700, Seita.9G419500, Seita.9G420600, Seita.9G420800,
Seita.9G424100, Seita.9G424300, Seita.9G424700, Seita.9G425200, Seita.9G425900, Seita.9G426800, Seita.9G427000, Seita.9G427800, Seita.9G428400, Seita.9G428800, Seita.9G429900, Seita.9G430200, Seita.9G430900, Seita.9G431600, Seita.9G431800, Seita.9G431900, Seita.9G432300, Seita.9G433100, Seita.9G434300, Seita.9G434900, Seita.9G435500, Seita.9G435700, Seita.9G438400, Seita.9G439700, Seita.9G440300,
Seita.9G441100, Seita.9G442200, Seita.9G442500, Seita.9G442800, Seita.9G443500, Seita.9G444700, Seita.9G445600, Seita.9G446100, Seita.9G446300, Seita.9G446400, Seita.9G446500, Seita.9G446800, Seita.9G447400, Seita.9G447700, Seita.9G448300, Seita.9G451600, Seita.9G452000, Seita.9G454000, Seita.9G454600, Seita.9G455200, Seita.9G456000, Seita.9G456400, Seita.9G456500, Seita.9G456700, Seita.9G457800,
Seita.9G458300, Seita.9G459300, Seita.9G459400, Seita.9G460200, Seita.9G460300, Seita.9G461300, Seita.9G461900, Seita.9G462800, Seita.9G463500, Seita.9G463600, Seita.9G464000, Seita.9G464600, Seita.9G465000, Seita.9G465800, Seita.9G466400, Seita.9G467100, Seita.9G467200, Seita.9G467300, Seita.9G467900, Seita.9G470000, Seita.9G470100, Seita.9G470300, Seita.9G470400, Seita.9G470900, Seita.9G471300,
Seita.9G471600, Seita.9G472000, Seita.9G472400, Seita.9G472800, Seita.9G473900, Seita.9G474000, Seita.9G475400, Seita.9G477400, Seita.9G478600, Seita.9G479000, Seita.9G479100, Seita.9G479200, Seita.9G480500, Seita.9G481600, Seita.9G481800, Seita.9G482400, Seita.9G482900, Seita.9G483500, Seita.9G485400, Seita.9G485500, Seita.9G485600, Seita.9G487700, Seita.9G488100, Seita.9G488200, Seita.9G488400,
Seita.9G490300, Seita.9G490700, Seita.9G490900, Seita.9G491400, Seita.9G491600, Seita.9G492400, Seita.9G492600, Seita.9G492700, Seita.9G493000, Seita.9G493400, Seita.9G493700, Seita.9G494200, Seita.9G495600, Seita.9G498900, Seita.9G499000, Seita.9G499200, Seita.9G499900, Seita.9G500900, Seita.9G501500, Seita.9G502200, Seita.9G503300, Seita.9G505200, Seita.9G505900, Seita.9G506000, Seita.9G507000,
Seita.9G507400, Seita.9G507700, Seita.9G508400, Seita.9G510000, Seita.9G510400, Seita.9G511300, Seita.9G511500, Seita.9G512100, Seita.9G513400, Seita.9G513900, Seita.9G515600, Seita.9G516200, Seita.9G516600, Seita.9G516700, Seita.9G517100, Seita.9G517200, Seita.9G518800, Seita.9G519500, Seita.9G520100, Seita.9G520200, Seita.9G520600, Seita.9G521200, Seita.9G521300, Seita.9G521800, Seita.9G522500,
Seita.9G522600, Seita.9G522800, Seita.9G524300, Seita.9G524500, Seita.9G524800, Seita.9G526900, Seita.9G527000, Seita.9G527400, Seita.9G528700, Seita.9G528900, Seita.9G529200, Seita.9G531100, Seita.9G531700, Seita.9G532000, Seita.9G532400, Seita.9G533300, Seita.9G534300, Seita.9G535500, Seita.9G537400, Seita.9G537500, Seita.9G538200, Seita.9G538900, Seita.9G539600, Seita.9G543100, Seita.9G544800,
Seita.9G545500, Seita.9G545800, Seita.9G546300, Seita.9G546400, Seita.9G546600, Seita.9G546800, Seita.9G547000, Seita.9G547200, Seita.9G547700, Seita.9G548700, Seita.9G548900, Seita.9G549100, Seita.9G549300, Seita.9G549900, Seita.9G550500, Seita.9G551300, Seita.9G552200, Seita.9G552500, Seita.9G554200, Seita.9G554300, Seita.9G554700, Seita.9G555500, Seita.9G556600, Seita.9G559300, Seita.9G560300,
Seita.9G560500, Seita.9G560700, Seita.9G560800, Seita.9G561100, Seita.9G562500, Seita.9G562600, Seita.9G562900, Seita.9G564200, Seita.9G565900, Seita.9G567000, Seita.9G567400, Seita.9G567800, Seita.9G569000, Seita.9G569500, Seita.9G569600, Seita.9G569700, Seita.9G570100, Seita.9G570300, Seita.9G570700, Seita.9G571000, Seita.9G571300, Seita.9G571400, Seita.9G571600, Seita.9G571700, Seita.9G571900,
Seita.9G572600, Seita.9G572900, Seita.9G575100, Seita.9G575300, Seita.9G579000, Seita.9G579500, Seita.9G579600, Seita.9G579700, Seita.9G580400, Seita.9G580500, Seita.9G580600, Seita.J001100, Seita.J001700, Seita.J001800, Seita.J001900, Seita.J002000, Seita.J002500, Seita.J003500, Seita.J003700, Seita.J003900, Seita.J004100, Seita.J004300, Seita.J005100, Seita.J007000, Seita.J009300,
Seita.J011900, Seita.J012200, Seita.J022000, Seita.J023200, Seita.J023400, Seita.J023700, Seita.J024300, Seita.J025000, Seita.J026000, Seita.J026500, Seita.J027600, Seita.J028500, Seita.J029000, Seita.J029200, Seita.J030500, Seita.J031200, Seita.J031500, Seita.J031900
